IMP biosynthesis via salvage pathway in Ferrimicrobium acidiphilum DSM 19497

Class: Purine metabolism. Proteins placed by automatic annotation (unreviewed entries).

Sub-pathway: IMP from hypoxanthine
Step 1 of 1: hypoxanthine phosphoribosyltransferase (EC 2.4.2.8). Genes: hpt (FEAC_13060, A0A0D8FUN1)
  GMP + diphosphate = guanine + 5-phospho-alpha-D-ribose 1-diphosphate [RHEA:25424]
  IMP + diphosphate = hypoxanthine + 5-phospho-alpha-D-ribose 1-diphosphate [RHEA:17973]
